Fatty acid beta-oxidation in Natrinema hispanicum

Class: Lipid metabolism. Proteins placed by automatic annotation (unreviewed entries).

Other members. Genes: SAMN04488694_11030 (A0A1I0G877)
